Organism: Trueperella pecoris. Proteins placed by automatic annotation (unreviewed entries).

Sub-pathway: IMP from 5-formamido-1-(5-phospho-D-ribosyl)imidazole-4-carboxamide
Step 1 of 1: IMP cyclohydrolase (EC 3.5.4.10); phosphoribosylaminoimidazolecarboxamide formyltransferase (EC 2.1.2.3). Genes: purH (INS88_07145, A0A7M1QSR9)
  IMP + H2O = 5-formamido-1-(5-phospho-D-ribosyl)imidazole-4-carboxamide [RHEA:18445]
  (6R)-10-formyltetrahydrofolate + 5-amino-1-(5-phospho-beta-D-ribosyl)imidazole-4-carboxamide = 5-formamido-1-(5-phospho-D-ribosyl)imidazole-4-carboxamide + (6S)-5,6,7,8-tetrahydrofolate [RHEA:22192]

Sub-pathway: N(1)-(5-phospho-D-ribosyl)glycinamide from 5-phospho-alpha-D-ribose 1-diphosphate
Step 1 of 2: amidophosphoribosyltransferase (EC 2.4.2.14). Genes: purF (INS88_07280, A0A7M1QTA3)
  5-phospho-beta-D-ribosylamine + L-glutamate + diphosphate = 5-phospho-alpha-D-ribose 1-diphosphate + L-glutamine + H2O [RHEA:14905]
Step 2 of 2: phosphoribosylamine--glycine ligase (EC 6.3.4.13). Genes: purD (INS88_07265, A0A7M1QXA7)
  5-phospho-beta-D-ribosylamine + glycine + ATP = N(1)-(5-phospho-beta-D-ribosyl)glycinamide + ADP + phosphate + H(+) [RHEA:17453]

Sub-pathway: N(2)-formyl-N(1)-(5-phospho-D-ribosyl)glycinamide from N(1)-(5-phospho-D-ribosyl)glycinamide (10-formyl THF route)
Step 1 of 1: phosphoribosylglycinamide formyltransferase 1 (EC 2.1.2.2). Genes: purN (INS88_07270, A0A7M1QTF0)
  N(1)-(5-phospho-beta-D-ribosyl)glycinamide + (6R)-10-formyltetrahydrofolate = N(2)-formyl-N(1)-(5-phospho-beta-D-ribosyl)glycinamide + (6S)-5,6,7,8-tetrahydrofolate + H(+) [RHEA:15053]

Sub-pathway: 5-amino-1-(5-phospho-D-ribosyl)imidazole from N(2)-formyl-N(1)-(5-phospho-D-ribosyl)glycinamide
Step 2 of 2: phosphoribosylformylglycinamidine cyclo-ligase (EC 6.3.3.1). Genes: purM (INS88_07275, A0A7M1QSE9)
  2-formamido-N(1)-(5-O-phospho-beta-D-ribosyl)acetamidine + ATP = 5-amino-1-(5-phospho-beta-D-ribosyl)imidazole + ADP + phosphate + H(+) [RHEA:23032]

Sub-pathway: 5-amino-1-(5-phospho-D-ribosyl)imidazole-4-carboxylate from 5-amino-1-(5-phospho-D-ribosyl)imidazole (N5-CAIR route)
Step 2 of 2: 5-(carboxyamino)imidazole ribonucleotide mutase (EC 5.4.99.18). Genes: purE (INS88_07290, A0A7M1QUP2)
  5-carboxyamino-1-(5-phospho-D-ribosyl)imidazole + H(+) = 5-amino-1-(5-phospho-D-ribosyl)imidazole-4-carboxylate [RHEA:13193]

Sub-pathway: 5-amino-1-(5-phospho-D-ribosyl)imidazole-4-carboxamide from 5-amino-1-(5-phospho-D-ribosyl)imidazole-4-carboxylate
Step 1 of 2: phosphoribosylaminoimidazolesuccinocarboxamide synthase (EC 6.3.2.6). Genes: purC (INS88_07285, A0A7M1QU79), purC (INS88_01265, A0A7M1QVQ1)
  5-amino-1-(5-phospho-D-ribosyl)imidazole-4-carboxylate + L-aspartate + ATP = (2S)-2-[5-amino-1-(5-phospho-beta-D-ribosyl)imidazole-4-carboxamido]succinate + ADP + phosphate + 2 H(+) [RHEA:22628]

Sub-pathway: formate from 10-formyl-5,6,7,8-tetrahydrofolate
Step 1 of 1: formyltetrahydrofolate deformylase (EC 3.5.1.10). Genes: purU (INS88_07000, A0A7M1QSA0)
  (6R)-10-formyltetrahydrofolate + H2O = (6S)-5,6,7,8-tetrahydrofolate + formate + H(+) [RHEA:19833]

Pathway: IMP biosynthesis via de novo pathway (purine metabolism) in Trueperella pecoris.
